Organism: Dioscorea dumetorum
Source: MapMan bin assignment (PLAZA 5.0)

Genes assigned to this bin (8):
DDU132G0009, DDU222G0038, DDU445G0136, DDU455G0015, DDU556G1089, DDU565G0304, DDU701G0011, DDU879G0495

MapMan bin: Nutrient uptake > nitrogen assimilation > systemic nitrogen signalling > CEP-receptor kinase (CEPR)
Identifier: 25.1.1.2
Parent bin: Nutrient uptake > nitrogen assimilation > systemic nitrogen signalling
